Oxidative phosphorylation in Komagataella phaffii GS115
Subsystem of ihGlycopastoris (YeastsModels), a genome-scale metabolic model of Komagataella phaffii GS115. It holds 14 reactions and 114 genes.

- ATP_C10H16N5O13P3 + H2O_H2O => ADP_C10H15N5O10P2 + Orthophosphate_H3O4P in the cytosol. ATPase, encoded by (PAS_chr3_0342) or (PAS_chr1-3_0195) or (PAS_chr1-1_0002) or (PAS_chr1-1_0054) or (PAS_chr1-1_0079) or (PAS_chr1-1_0114) or (PAS_chr1-1_0117) or (PAS_chr1-1_0299) or (PAS_chr1-1_0428) or (PAS_chr1-4_0233) or (PAS_chr1-4_0519) or (PAS_chr2-1_0011) or (PAS_chr2-1_0807) or (PAS_chr2-1_0057) or (PAS_chr2-1_0813) or (PAS_chr2-1_0710) or (PAS_chr2-1_0756) or (PAS_chr3_0342) or (PAS_chr3_0731) or (PAS_chr3_0881) or (PAS_chr3_0918) or (PAS_chr3_1006) or (PAS_chr3_1091) or (PAS_chr4_0736 and PAS_chr4_0731 and PAS_chr4_0226 and PAS_chr4_0300 and PAS_chr4_0387) or (PAS_chr4_0419 and PAS_chr4_0732).
- ATP_C10H16N5O13P3 + H2O_H2O => ADP_C10H15N5O10P2 + Orthophosphate_H3O4P in the golgi. ATPase, encoded by (PAS_chr1-4_0325) or (PAS_chr4_0662).
- ATP_C10H16N5O13P3 + H2O_H2O => ADP_C10H15N5O10P2 + Orthophosphate_H3O4P in the cytosol. ATPase, encoded by (PAS_chr1-1_0087) or (PAS_chr1-1_0187) or (PAS_chr1-4_0051) or (PAS_chr1-4_0118) or (PAS_FragB_0039) or (PAS_chr2-2_0287) or (PAS_chr2-2_0128) or (PAS_chr3_0219) or (PAS_chr3_0224) or (PAS_chr3_0496) or (PAS_chr3_0545) or (PAS_chr4_0109) or (PAS_chr4_0143) or (PAS_chr4_0241) or (PAS_chr4_0279) or (PAS_chr4_0405) or (PAS_chr4_0552).
- ATP_C10H16N5O13P3 + H2O_H2O => ADP_C10H15N5O10P2 + Orthophosphate_H3O4P in the ER. ATPase, encoded by (PAS_chr2-1_0140) or (PAS_chr3_0230) or (PAS_chr3_0368) or (PAS_FragD_0026).
- ATP_C10H16N5O13P3 [vacuole] + H2O_H2O [vacuole] + 3 H+_H [vacuole] => 2 H+_H [cytosol] + ADP_C10H15N5O10P2 [vacuole] + Orthophosphate_H3O4P [vacuole]. ATP phosphohydrolase (H+/K+-exchanging), encoded by PAS_chr3_0704 and PAS_chr4_0990 and PAS_chr1-1_0195 and PAS_chr3_1236 and PAS_chr2-1_0687 and PAS_c131_0021 and PAS_chr3_1040 and PAS_chr1-3_0066 and PAS_chr2-2_0227 and PAS_chr4_0255 and PAS_chr4_0674 and PAS_chr1-1_0309 and PAS_chr2-1_0246.
- 2 H+_H [cytosol] + ADP_C10H15N5O10P2 [mitochondrion] + Orthophosphate_H3O4P [mitochondrion] => 3 H+_H [mitochondrion] + ATP_C10H16N5O13P3 [mitochondrion] + H2O_H2O [mitochondrion]. ATP phosphohydrolase (H+/K+-exchanging), encoded by PAS_chr1-1_0191 and PAS_chr1-1_0484 and PAS_chr1-4_0445 and PAS_chr1-4_0465 and PAS_chr2-1_0612 and PAS_chr2-2_0165 and PAS_chr3_0460 and PAS_chr3_1236 and PAS_chr3_1236 and PAS_chr4_0990.
- 2 Ferricytochrome c_C42H44FeN8O8S2R4 [mitochondrion] + 2 H+_H [mitochondrion] + Ubiquinol_C14H20O4(C5H8)n [mitochondrion] => 2 H+_H [cytosol] + 2 Ferrocytochrome c_C42H44FeN8O8S2R4 [mitochondrion] + Ubiquinone_C14H18O4(C5H8)n [mitochondrion]. Ubiquinol:ferricytochrome-c oxidoreductase, encoded by PAS_chr2-1_0850 and PAS_chr1-1_0322 and PAS_chr1-1_0322 and PAS_chr1-4_0313.
- 4 Ferrocytochrome c_C42H44FeN8O8S2R4 [mitochondrion] + 8 H+_H [mitochondrion] + Oxygen_O2 [mitochondrion] => 4 H+_H [cytosol] + 4 Ferricytochrome c_C42H44FeN8O8S2R4 [mitochondrion] + 2 H2O_H2O [mitochondrion]. Ferrocytochrome-c:oxygen oxidoreductase, encoded by PAS_chr3_0824 and PAS_chr3_0615 and PAS_chr2-1_0363 and PAS_chr4_0422 and PAS_chr2-2_0266 and PAS_chr2-1_0115 and PAS_chr2-1_0226 and PAS_chr2-1_0344 and PAS_chr2-2_0092 and PAS_chr3_0428 and PAS_chr3_0745 and PAS_chr4_0449 and PAS_chr4_0744.
- ATP_C10H16N5O13P3 + H2O_H2O => ADP_C10H15N5O10P2 + Orthophosphate_H3O4P in the mitochondrion. ATPase, encoded by (PAS_chr3_0365) or (PAS_chr3_0402).
- H2O_H2O + Diphosphate_H4O7P2 => H+_H + 2 Orthophosphate_H3O4P in the mitochondrion. diphosphate phosphohydrolase, encoded by PAS_chr1-3_0070.
- H+_H + NADH_C21H29N7O14P2 + Ubiquinone_C14H18O4(C5H8)n => NAD+_C21H27N7O14P2 + Ubiquinol_C14H20O4(C5H8)n in the mitochondrion. NADH:ubiquinone oxidoreductase, encoded by PAS_chr2-1_0456 and PAS_chr3_0808 and PAS_chr4_0120 and PAS_chr2-2_0366 and PAS_chr2-2_0235 and PAS_chr3_0585 and PAS_chr3_0619 and PAS_chr2-2_0462 and PAS_chr2-1_0359 and PAS_chr1-4_0575 and PAS_chr1-4_0371 and PAS_chr4_0535 and PAS_chr4_0355 and PAS_chr3_1188 and PAS_chr4_0142 and PAS_chr1-4_0039.
- 2 H+_H + Ubiquinol_C14H20O4(C5H8)n + 0.5 Oxygen_O2 => H2O_H2O + Ubiquinone_C14H18O4(C5H8)n in the mitochondrion. Alternative oxidase, encoded by PAS_chr3_0408.
- FADH2_C27H35N9O15P2 + Ubiquinone_C14H18O4(C5H8)n => FAD_C27H33N9O15P2 + Ubiquinol_C14H20O4(C5H8)n in the mitochondrion. Succinate reductase, encoded by PAS_chr3_1111 and PAS_chr2-2_0283 and PAS_chr4_0733 and PAS_chr1-4_0487 and PAS_chr3_0424.
- Succinate_C4H6O4 + FAD_C27H33N9O15P2 <=> Fumarate_C4H4O4 + FADH2_C27H35N9O15P2 in the mitochondrion. Succinate reductase, encoded by PAS_chr3_0225.

Genes: PAS_chr2-1_0850, PAS_chr1-1_0322, PAS_chr1-4_0313, PAS_chr3_1111, PAS_chr2-2_0283, PAS_chr4_0733, PAS_chr1-4_0487, PAS_chr3_0424, PAS_chr3_0225, PAS_chr2-1_0456, PAS_chr3_0808, PAS_chr4_0120, PAS_chr2-2_0366, PAS_chr2-2_0235, PAS_chr3_0585, PAS_chr3_0619, PAS_chr2-2_0462, PAS_chr2-1_0359, PAS_chr1-4_0575, PAS_chr1-4_0371, PAS_chr4_0535, PAS_chr4_0355, PAS_chr3_1188, PAS_chr4_0142, PAS_chr1-4_0039, PAS_chr3_0824, PAS_chr3_0615, PAS_chr2-1_0363, PAS_chr4_0422, PAS_chr2-2_0266, PAS_chr2-1_0115, PAS_chr2-1_0226, PAS_chr2-1_0344, PAS_chr2-2_0092, PAS_chr3_0428, PAS_chr3_0745, PAS_chr4_0449, PAS_chr4_0744, PAS_chr3_0342, PAS_chr1-3_0195, PAS_chr1-1_0002, PAS_chr1-1_0054, PAS_chr1-1_0079, PAS_chr1-1_0114, PAS_chr1-1_0117, PAS_chr1-1_0299, PAS_chr1-1_0428, PAS_chr1-4_0233, PAS_chr1-4_0519, PAS_chr2-1_0011, PAS_chr2-1_0807, PAS_chr2-1_0057, PAS_chr2-1_0813, PAS_chr2-1_0710, PAS_chr2-1_0756, PAS_chr3_0731, PAS_chr3_0881, PAS_chr3_0918, PAS_chr3_1006, PAS_chr3_1091, PAS_chr4_0736, PAS_chr4_0731, PAS_chr4_0226, PAS_chr4_0300, PAS_chr4_0387, PAS_chr4_0419, PAS_chr4_0732, PAS_chr3_0365, PAS_chr3_0402, PAS_chr1-4_0325, PAS_chr4_0662, PAS_chr1-1_0087, PAS_chr1-1_0187, PAS_chr1-4_0051, PAS_chr1-4_0118, PAS_FragB_0039, PAS_chr2-2_0287, PAS_chr2-2_0128, PAS_chr3_0219, PAS_chr3_0224, PAS_chr3_0496, PAS_chr3_0545, PAS_chr4_0109, PAS_chr4_0143, PAS_chr4_0241, PAS_chr4_0279, PAS_chr4_0405, PAS_chr4_0552, PAS_chr2-1_0140, PAS_chr3_0230, PAS_chr3_0368, PAS_FragD_0026, PAS_chr1-3_0070, PAS_chr1-1_0191, PAS_chr1-1_0484, PAS_chr1-4_0445, PAS_chr1-4_0465, PAS_chr2-1_0612, PAS_chr2-2_0165, PAS_chr3_0460, PAS_chr3_1236, PAS_chr4_0990, PAS_chr3_0704, PAS_chr1-1_0195, PAS_chr2-1_0687, PAS_c131_0021, PAS_chr3_1040, PAS_chr1-3_0066, PAS_chr2-2_0227, PAS_chr4_0255, PAS_chr4_0674, PAS_chr1-1_0309, PAS_chr2-1_0246, PAS_chr3_0408